Glioma - Saimiri boliviensis boliviensis (Bolivian squirrel monkey)
KEGG pathway sbq05214
Organism: Saimiri boliviensis boliviensis (Bolivian squirrel monkey) (Eukaryotes > Animals > Mammals > Primates)
Genes are placed on KEGG's reference pathway by orthology. The organism may not use every step.
Class: Human Diseases > Cancer: specific types

Interactions and regulation (reference wiring, genes placed by orthology)
* Key: -> activation, -| inhibition, => induced expression, =| repressed expression, --- binding, -+- dissociation, ..> indirect effect, -/- lost interaction, ... state change.
* EGF -> EGFR
* EGFR -> PLCG1/PLCG2; SHC1 group (SHC1, SHC2, SHC3, SHC4, 101047748 [SHC1]) (phosphorylation)
* EGFR -> PIK3CB group (PIK3CB, PIK3CA, PIK3CD, PIK3R1, PIK3R2, PIK3R3)
* PLCG1/PLCG2 -> D-myo-Inositol 1,4,5-trisphosphate; Diacylglycerol
* Diacylglycerol -> PRKCA/PRKCB/PRKCG
* PRKCA/PRKCB/PRKCG -> HRAS/KRAS/NRAS (indirect effect)
* HRAS/KRAS/NRAS -> BRAF/RAF1/ARAF; PIK3CB group
* PIK3CB group -> Phosphatidylinositol-3,4,5-trisphosphate
* Phosphatidylinositol-3,4,5-trisphosphate -> AKT1/AKT2/AKT3
* AKT1/AKT2/AKT3 -> MTOR (phosphorylation)
* BRAF/RAF1/ARAF -> MAP2K1/MAP2K2 (phosphorylation)
* MAP2K1/MAP2K2 -> MAPK3/MAPK1 (phosphorylation)
* SHC1 group -> GRB2
* GRB2 -> SOS1/SOS2
* SOS1/SOS2 -> HRAS/KRAS/NRAS
* TGFA -> EGFR
* PDGFA/PDGFB -> PDGFRA/PDGFRB
* PDGFRA/PDGFRB -> PLCG1/PLCG2; SHC1 group (phosphorylation)
* PDGFRA/PDGFRB -> PIK3CB group
* IGF1 -> IGF1R
* IGF1R -> PLCG1/PLCG2; SHC1 group (phosphorylation)
* IGF1R -> PIK3CB group
* Calcium cation -> CALM3 group (CALM3, CALML4, CALML3, CALML5, CALML6, CALM2, CALM1, 101031785 [CALM]); PRKCA/PRKCB/PRKCG
* CALM3 group -> CAMK1G group (CAMK1G, CAMK1D, CAMK1, CAMK2G, CAMK2D, CAMK2A, CAMK2B, CAMK4, 101041781 [CAMK2])
* CAMK1G group -> HRAS/KRAS/NRAS (indirect effect)
* 101038444 [CDKN2A] -/- MDM2
* MDM2 -| TP53
* TP53 => CDKN1A
* CDKN1A -| the complex of CCND1 + CDK4/CDK6
* the complex of CCND1 + CDK4/CDK6 phosphorylates RB1
* RB1 -+- E2F1/E2F2/E2F3
* PTEN -/- Phosphatidylinositol-3,4,5-trisphosphate
* D-myo-Inositol 1,4,5-trisphosphate -> PLCG1/PLCG2
* 101038444 [CDKN2A] -/- the complex of CCND1 + CDK4/CDK6
* TP53 -/- CDKN1A; GADD45B/GADD45G/GADD45A; BAX; BAK1; DDB2; POLK
* the complex of CCND1 + CDK4/CDK6 phosphorylates RB1

Genes
* PIK3CB (101027982): phosphatidylinositol 4,5-bisphosphate 3-kinase catalytic subunit beta isoform isoform X1 [K00922; EC 2.7.1.153]
* PIK3CA (101029768): phosphatidylinositol 4,5-bisphosphate 3-kinase catalytic subunit alpha isoform [K00922; EC 2.7.1.153]
* PIK3CD (101052779): phosphatidylinositol 4,5-bisphosphate 3-kinase catalytic subunit delta isoform isoform X1 [K00922; EC 2.7.1.153]
* PTEN (101039215): phosphatidylinositol 3,4,5-trisphosphate 3-phosphatase and dual-specificity protein phosphatase PTEN [K01110; EC 3.1.3.16, 3.1.3.48, 3.1.3.67]
* PLCG1 (101046976): LOW QUALITY PROTEIN: 1-phosphatidylinositol 4,5-bisphosphate phosphodiesterase gamma-1 [K01116; EC 3.1.4.11]
* CDK4 (101040767): cyclin-dependent kinase 4 [K02089; EC 2.7.11.22]
* CDK6 (101040507): cyclin-dependent kinase 6 [K02091; EC 2.7.11.22]
* BAX (101050177): apoptosis regulator BAX [K02159]
* CALM3 (101029957): calmodulin [K02183]
* 101031785: calmodulin-alpha-like [K02183]
* CALML4 (101036413): LOW QUALITY PROTEIN: calmodulin-like protein 4 [K02183]
* CALML3 (101039332): calmodulin-like protein 3 [K02183]
* CALML5 (101039863): calmodulin-like protein 5 [K02183]
* CALML6 (101041174): calmodulin-like protein 6 isoform X2 [K02183]
* CALM2 (101047982): calmodulin [K02183]
* CALM1 (101049022): LOW QUALITY PROTEIN: calmodulin [K02183]
* PIK3R1 (101032496): phosphatidylinositol 3-kinase regulatory subunit alpha isoform X1 [K02649]
* PIK3R2 (101033359): phosphatidylinositol 3-kinase regulatory subunit beta [K02649]
* PIK3R3 (101050592): phosphatidylinositol 3-kinase regulatory subunit gamma isoform X1 [K02649]
* PRKCA (101046010): protein kinase C alpha type isoform X1 [K02677; EC 2.7.11.13]
* HRAS (101047663): GTPase HRas isoform X2 [K02833]
* SOS1 (101036943): son of sevenless homolog 1 [K03099]
* SOS2 (101046427): son of sevenless homolog 2 [K03099]
* POLK (101034259): DNA polymerase kappa [K03511; EC 2.7.7.7]
* EGF (101052478): pro-epidermal growth factor [K04357]
* PDGFA (101034511): platelet-derived growth factor subunit A isoform X6 [K04359]
* EGFR (101047461): epidermal growth factor receptor [K04361; EC 2.7.10.1]
* PDGFRA (101040156): platelet-derived growth factor receptor alpha isoform X1 [K04363; EC 2.7.10.1]
* GRB2 (101038666): growth factor receptor-bound protein 2 [K04364]
* BRAF (101052142): serine/threonine-protein kinase B-raf isoform X2 [K04365; EC 2.7.11.1]
* RAF1 (101054052): RAF proto-oncogene serine/threonine-protein kinase isoform X2 [K04366; EC 2.7.11.1]
* MAP2K1 (101040361): dual specificity mitogen-activated protein kinase kinase 1 [K04368; EC 2.7.12.2]
* MAP2K2 (101036151): dual specificity mitogen-activated protein kinase kinase 2 [K04369; EC 2.7.12.2]
* MAPK3 (101038546): mitogen-activated protein kinase 3 [K04371; EC 2.7.11.24]
* MAPK1 (101043202): mitogen-activated protein kinase 1 [K04371; EC 2.7.11.24]
* GADD45B (101030208): growth arrest and DNA damage-inducible protein GADD45 beta [K04402]
* GADD45G (101039106): growth arrest and DNA damage-inducible protein GADD45 gamma [K04402]
* GADD45A (101047513): growth arrest and DNA damage-inducible protein GADD45 alpha [K04402]
* TP53 (101043647): cellular tumor antigen p53 [K04451]
* AKT1 (101034861): RAC-alpha serine/threonine-protein kinase [K04456; EC 2.7.11.1]
* AKT2 (101040766): RAC-beta serine/threonine-protein kinase isoform X1 [K04456; EC 2.7.11.1]
* AKT3 (101045714): RAC-gamma serine/threonine-protein kinase isoform X1 [K04456; EC 2.7.11.1]
* CCND1 (101047858): G1/S-specific cyclin-D1 isoform X1 [K04503]
* CAMK2G (101031635): calcium/calmodulin-dependent protein kinase type II subunit gamma [K04515; EC 2.7.11.17]
* CAMK2D (101038342): calcium/calmodulin-dependent protein kinase type II subunit delta isoform X10 [K04515; EC 2.7.11.17]
* CAMK2A (101041452): calcium/calmodulin-dependent protein kinase type II subunit alpha isoform X1 [K04515; EC 2.7.11.17]
* 101041781: LOW QUALITY PROTEIN: calcium/calmodulin-dependent protein kinase type II delta chain-like [K04515; EC 2.7.11.17]
* CAMK2B (101052251): calcium/calmodulin-dependent protein kinase type II subunit beta [K04515; EC 2.7.11.17]
* IGF1R (101039763): insulin-like growth factor 1 receptor isoform X1 [K05087; EC 2.7.10.1]
* PDGFRB (101040158): platelet-derived growth factor receptor beta [K05089; EC 2.7.10.1]
* IGF1 (101036963): insulin-like growth factor I isoform X3 [K05459]
* PLCG2 (101030999): 1-phosphatidylinositol 4,5-bisphosphate phosphodiesterase gamma-2 [K05859; EC 3.1.4.11]
* CAMK4 (101053463): calcium/calmodulin-dependent protein kinase type IV [K05869; EC 2.7.11.17]
* SHC1 (101038895): SHC-transforming protein 1 [K06279]
* 101047748: SHC-transforming protein 1 [K06279]
* RB1 (101038309): retinoblastoma-associated protein [K06618]
* E2F3 (101034207): transcription factor E2F3 isoform X1 [K06620]
* 101038444: cyclin-dependent kinase inhibitor 2A [K06621]
* CDKN1A (101041919): cyclin-dependent kinase inhibitor 1 isoform X2 [K06625]
* MDM2 (101036938): E3 ubiquitin-protein ligase Mdm2 [K06643; EC 2.3.2.27]
* MTOR (101047083): serine/threonine-protein kinase mTOR [K07203; EC 2.7.11.1]
* KRAS (101047035): GTPase KRas isoform X1 [K07827]
* NRAS (101036877): GTPase NRas [K07828]
* TGFA (101045311): protransforming growth factor alpha isoform X1 [K08774]
* CAMK1G (101041865): calcium/calmodulin-dependent protein kinase type 1G isoform X2 [K08794; EC 2.7.11.17]
* CAMK1D (101042068): calcium/calmodulin-dependent protein kinase type 1D [K08794; EC 2.7.11.17]
* CAMK1 (101042674): calcium/calmodulin-dependent protein kinase type 1 isoform X2 [K08794; EC 2.7.11.17]
* ARAF (101043605): serine/threonine-protein kinase A-Raf [K08845; EC 2.7.11.1]
* E2F2 (101042612): transcription factor E2F2 [K09389]
* DDB2 (101027903): DNA damage-binding protein 2 isoform X2 [K10140]
* BAK1 (101041291): bcl-2 homologous antagonist/killer [K14021]
* PDGFB (101043776): platelet-derived growth factor subunit B isoform X1 [K17386]
* SHC2 (101048523): SHC-transforming protein 2 [K17447]
* SHC3 (101028764): SHC-transforming protein 3 [K17448]
* SHC4 (101032627): SHC-transforming protein 4 [K17449]
* E2F1 (101029045): transcription factor E2F1 [K17454]
* PRKCB (101039384): protein kinase C beta type isoform X1 [K19662; EC 2.7.11.13]
* PRKCG (101032613): protein kinase C gamma type [K19663; EC 2.7.11.13]
